Gluconeogenesis in Nitratiruptor SB155-2

Genome GCF_000010325.1 (Campylobacterota); 4 of 6 orthologous groups present.

- PpsA, Phosphoenolpyruvate synthase/pyruvate phosphate dikinase (COG0574; EC 2.7.9.1;EC 2.7.9.2): NIS_RS05000 (WP_012082297.1, 799 aa)
- PckA, Phosphoenolpyruvate carboxykinase, ATP-dependent (COG1866; EC 4.1.1.49): NIS_RS00225 (WP_011979587.1, 525 aa)
- Fbp, Fructose-1,6-bisphosphatase (COG0158; EC 3.1.3.11): NIS_RS04345 (WP_012082171.1, 279 aa)
- SuhB, Archaeal fructose-1,6-bisphosphatase (COG0483; EC 3.1.3.11): NIS_RS06420 (WP_012082571.1, 240 aa), NIS_RS09115 (WP_012083081.1, 256 aa)
Not found in this genome: PckG (COG1274), FbpC (COG3855)
